Path2Models BMID000000141431: Porphyrin and chlorophyll metabolism
Organism: Selaginella moellendorffii
43 reactions and 47 genes.
The model assigns no subsystems; reactions are grouped by the KEGG pathway of their KEGG reaction, so a group may be only a fragment of its pathway. Arrows are two-way because the pipeline did not curate directions.

reaction | equation | compartment | EC | gene rule | PMID
chlorophyll chlorophyllidohydrolase | H2O + chlorophyll a <=> H(+) + phytol + chlorophyllide a | intracellular | 3.1.1.14 | LOC9643541 [SELMODRAFT_66990] or LOC9645146 [SELMODRAFT_423983] | -
chlorophyll chlorophyllidohydrolase | H(+) + phytol + chlorophyllide b <=> chlorophyll b + H2O | intracellular | 3.1.1.14 | LOC9643541 [SELMODRAFT_66990] or LOC9645146 [SELMODRAFT_423983] | -
chlorophyllide-b:phytyl-diphosphate phytyltransferase | H(+) + chlorophyll b + diphosphate(3-) <=> H(+) + Phytyl diphosphate + chlorophyllide b | intracellular | 2.5.1.-, 2.5.1.62 | LOC9645146 [SELMODRAFT_423983] or LOC9643541 [SELMODRAFT_66990] | -
chlorophyllide-a:phytyl-diphosphate phytyltransferase | H(+) + diphosphate(3-) + chlorophyll a <=> H(+) + chlorophyllide a + Phytyl diphosphate | intracellular | 2.5.1.62, 3.1.1.14 | LOC9645146 [SELMODRAFT_423983] or LOC9643541 [SELMODRAFT_66990] | -
ATP-dependent ferredoxin:protochlorophyllide-a 7,8-oxidoreductase | reduced ferredoxin + 2 ATP + chlorophyllide a <=> oxidized ferredoxin + 2 ADP + 2 phosphate + monovinyl protochlorophyllide a | intracellular | 1.3.7.7 | SELMODRAFT_137820 or chlN [SELMODRAFT_137838] or chlN [SemoP_p069] or LOC9629957 [SELMODRAFT_150541] | -
Chlorophyllide-a:NADP+ 7,8-oxidoreductase | H(+) + NADPH + monovinyl protochlorophyllide a <=> NADP(+) + chlorophyllide a | intracellular | 1.3.1.33 | LOC9629957 [SELMODRAFT_150541] or SELMODRAFT_137820 or chlN [SELMODRAFT_137838] or chlN [SemoP_p069] | -
chlorophyllide-a,NADPH:oxygen 7(1)-oxidoreductase (hydroxylating) | H2O + NADP(+) + 71-hydroxychlorophyllide a <=> H(+) + dioxygen + NADPH + chlorophyllide a | intracellular | 1.14.13.122 | LOC9643817 [SELMODRAFT_118803] or LOC9662436 [SELMODRAFT_131716] | -
magnesium-protoporphyrin-IX 13-monomethyl ester,NADPH:oxygen oxidoreductase (hydroxylating) | 2 H2O + NADP(+) + divinyl protochlorophyllide a <=> H(+) + dioxygen + NADPH + 131-oxo-magnesium-protoporphyrin IX 13-monomethyl ester | intracellular | 1.14.13.81 | LOC9631287 [SELMODRAFT_89989] | -
magnesium-protoporphyrin-IX 13-monomethyl ester,NADPH:oxygen oxidoreductase (hydroxylating) | 2 H2O + NADP(+) + 131-oxo-magnesium-protoporphyrin IX 13-monomethyl ester <=> H(+) + dioxygen + NADPH + 131-hydroxy-magnesium-protoporphyrin IX 13-monomethyl ester | intracellular | 1.14.13.81 | LOC9631287 [SELMODRAFT_89989] | -
magnesium-protoporphyrin-IX 13-monomethyl ester,NADPH:oxygen oxidoreductase (hydroxylating) | H2O + NADP(+) + 131-hydroxy-magnesium-protoporphyrin IX 13-monomethyl ester <=> H(+) + dioxygen + NADPH + magnesium-protoporphyrin IX 13-monomethyl ester | intracellular | 1.14.13.81 | LOC9631287 [SELMODRAFT_89989] | -
S-adenosyl-L-methionine:magnesium-protoporphyrin-IX O-methyltransferase | S-adenosyl-L-homocysteine + magnesium-protoporphyrin IX 13-monomethyl ester <=> S-adenosyl-L-methionine + Mg-protoporphyrin | intracellular | 2.1.1.11 | LOC9653841 [SELMODRAFT_108922] | -
coproporphyrinogen-III:S-adenosyl-L-methionine oxidoreductase(decarboxylating) | 2 CO(2) + 2 5'-deoxyadenosine + protoporphyrinogen(2-) + 2 L-methionine zwitterion <=> 2 S-adenosyl-L-methionine + coproporphyrinogen III(4-) | intracellular | 1.3.99.22 | LOC9641851 [SELMODRAFT_64239] or LOC9657252 [SELMODRAFT_64240] or LOC9648023 [SELMODRAFT_131328] | -
Coproporphyrinogen:oxygen oxidoreductase(decarboxylating) | 2 H(+) + dioxygen + coproporphyrinogen III(4-) <=> 2 CO(2) + 2 H2O + protoporphyrinogen(2-) | intracellular | 1.3.3.3 | LOC9648023 [SELMODRAFT_131328] or LOC9641851 [SELMODRAFT_64239] or LOC9657252 [SELMODRAFT_64240] | -
Uroporphyrinogen-III carboxy-lyase | 4 H(+) + uroporphyrinogen III(8-) <=> 4 CO(2) + coproporphyrinogen III(4-) | intracellular | 4.1.1.37 | LOC9651758 [SELMODRAFT_231982] or LOC9657514 [SELMODRAFT_235444] or LOC9631068 [SELMODRAFT_408952] or LOC9655530 [SELMODRAFT_438672] | -
Uroporphyrinogen I carboxy-lyase | 4 H(+) + uroporphyrinogen I <=> 4 CO(2) + coproporphyrinogen I | intracellular | 4.1.1.37 | LOC9651758 [SELMODRAFT_231982] or LOC9657514 [SELMODRAFT_235444] or LOC9631068 [SELMODRAFT_408952] or LOC9655530 [SELMODRAFT_438672] | -
protoporphyrinogen-IX:oxygen oxidoreductase | 3 hydrogen peroxide + Protoporphyrin <=> protoporphyrinogen(2-) + 3 dioxygen | intracellular | 1.3.3.4 | LOC9629580 [SELMODRAFT_103055] or LOC9644791 [SELMODRAFT_229034] or LOC9658698 [SELMODRAFT_271323] | -
Fe(II):oxygen oxidoreductase | 4 H(+) + 4 Fe(2+) + dioxygen <=> 4 Fe(3+) + 2 H2O | intracellular | 1.16.3.1 | LOC9630491 [SELMODRAFT_140576] or LOC9659635 [SELMODRAFT_82847] | -
Hemoglobin:oxygen oxidoreductase (alpha-methylene-oxydizing, hydroxylating) | Fe(3+) + 3 H2O + carbon monoxide(1+) + biliverdin(2-) + FAD + globin <=> FADH2 + 3 dioxygen + hemoglobin | intracellular | 1.14.99.3 | LOC9636972 [SELMODRAFT_97989] | -
pheophorbide-a,NADPH:oxygen oxidoreductase (biladiene-forming) | H(+) + dioxygen + NADPH + Pheophorbide a <=> NADP(+) + Red chlorophyll catabolite | intracellular | 1.14.12.20 | LOC9630009 [SELMODRAFT_174928] | -
chlorophyllide-a:NADP+ 7,8-oxidoreductase | H(+) + NADPH + divinyl protochlorophyllide a <=> Divinyl chlorophyllide a + NADP(+) | intracellular | 1.3.1.33 | LOC9629957 [SELMODRAFT_150541] | -
L-glutamate-semialdehyde: NADP+ oxidoreductase(L-glutamyl-tRNA(Glu)-forming) | H(+) + NADPH + L-glutamyl-tRNA(Glu) <=> (S)-4-amino-5-oxopentanoic acid zwitterion + NADP(+) + tRNA(Glu) | intracellular | 1.2.1.70 | LOC9645525 [SELMODRAFT_171031] | -
(S)-4-Amino-5-oxopentanoate 4,5-aminomutase | 5-aminolevulinate <=> (S)-4-amino-5-oxopentanoic acid zwitterion | intracellular | 5.4.3.8 | LOC9630240 [SELMODRAFT_183248] | -
7(1)-hydroxychlorophyllide-a,NADPH:oxygen 7(1)-oxidoreductase | H(+) + 2 H2O + NADP(+) + chlorophyllide b <=> H(+) + dioxygen + NADPH + 71-hydroxychlorophyllide a | intracellular | 1.14.13.122 | LOC9643817 [SELMODRAFT_118803] or LOC9662436 [SELMODRAFT_131716] | -
7(1)-hydroxychlorophyllide-a:NAD+ oxidoreductase | H(+) + NADH(2-) + chlorophyllide b <=> NAD(+) + 71-hydroxychlorophyllide a | intracellular | 1.1.1.294 | LOC9661842 [SELMODRAFT_128787] or LOC9653959 [SELMODRAFT_405906] | -
7(1)-hydroxychlorophyllide-a:NADP+ oxidoreductase | H(+) + NADPH + chlorophyllide b <=> NADP(+) + 71-hydroxychlorophyllide a | intracellular | 1.1.1.294 | LOC9661842 [SELMODRAFT_128787] or LOC9653959 [SELMODRAFT_405906] | -
7(1)-hydroxychlorophyll-a:NADP+ oxidoreductase | H(+) + chlorophyll b + NADPH <=> 71-hydroxychlorophyll a + NADP(+) | intracellular | 1.1.1.294 | LOC9661842 [SELMODRAFT_128787] or LOC9653959 [SELMODRAFT_405906] | -
7(1)-hydroxychlorophyll-a:NAD+ oxidoreductase | H(+) + NADH(2-) + chlorophyll b <=> 71-hydroxychlorophyll a + NAD(+) | intracellular | 1.1.1.294 | LOC9661842 [SELMODRAFT_128787] or LOC9653959 [SELMODRAFT_405906] | -
R09058 | 3 H(+) + H(+) + Geranylgeranyl diphosphate + 3 NADPH + Bacteriochlorophyllide a <=> diphosphate(3-) + bacteriochlorophyll a + 3 NADP(+) | intracellular | - | LOC9645146 [SELMODRAFT_423983] or LOC9630409 [SELMODRAFT_150713] or LOC9642185 [SELMODRAFT_271030] | -
R09057 | 3 H(+) + Bacteriochlorophyllide b + Geranylgeranyl diphosphate + 3 NADPH <=> diphosphate(3-) + 3 NADP(+) + Bacterio-chlorophyll b | intracellular | - | LOC9645146 [SELMODRAFT_423983] or LOC9630409 [SELMODRAFT_150713] or LOC9642185 [SELMODRAFT_271030] | -
protoheme IX farnesyltransferase | H2O + heme b + Farnesyl diphosphate <=> diphosphate(3-) + ferroheme o | intracellular | 2.5.1.- | LOC9647106 [SELMODRAFT_76844] or LOC9659036 [SELMODRAFT_83494] | -
R07412 | ferroheme o <=> heme a | intracellular | - | LOC9659840 [SELMODRAFT_182465] | -
L-glutamate:tRNA(Glu) ligase (AMP-forming) | ATP + L-glutamate + tRNA(Glu) <=> diphosphate(3-) + AMP + L-glutamyl-tRNA(Glu) | intracellular | 6.1.1.17, 6.1.1.24 | LOC9648922 [SELMODRAFT_121308] or LOC9651043 [SELMODRAFT_172681] | -
protoporphyrinogen IX:menaquinone oxidoreductase | Protoporphyrin + 3 Menaquinol <=> protoporphyrinogen(2-) + 3 Menaquinone | intracellular | 1.3.5.3 | LOC9629580 [SELMODRAFT_103055] or LOC9644791 [SELMODRAFT_229034] or LOC9658698 [SELMODRAFT_271323] | -
Magnesium-protoporphyrin IX chelatase | H2O + ATP + Mg(2+) + Protoporphyrin <=> 3 H(+) + ADP + phosphate + Mg-protoporphyrin | intracellular | 6.6.1.1 | LOC9634057 [SELMODRAFT_144086] or LOC9637831 [SELMODRAFT_174616] or LOC9639205 [SELMODRAFT_176264] or LOC9636367 [SELMODRAFT_235795] | -
R06268 | H2O + an oxidized electron acceptor + magnesium-protoporphyrin IX 13-monomethyl ester <=> AH2 + 131-hydroxy-magnesium-protoporphyrin IX 13-monomethyl ester | intracellular | - | LOC9631287 [SELMODRAFT_89989] | -
R06269 | AH2 + 131-oxo-magnesium-protoporphyrin IX 13-monomethyl ester <=> an oxidized electron acceptor + 131-hydroxy-magnesium-protoporphyrin IX 13-monomethyl ester | intracellular | - | LOC9631287 [SELMODRAFT_89989] | -
R06270 | AH2 + divinyl protochlorophyllide a <=> an oxidized electron acceptor + 131-oxo-magnesium-protoporphyrin IX 13-monomethyl ester | intracellular | - | LOC9631287 [SELMODRAFT_89989] | -
(3Z)-phytochromobilin:ferredoxin oxidoreductase | reduced ferredoxin + biliverdin(2-) <=> oxidized ferredoxin + (3Z)-phytochromobilin | intracellular | 1.3.7.4 | LOC9659406 [SELMODRAFT_83654] | -
Cytochrome c apocytochrome-c-lyase | holocytochrome c <=> heme b + Apocytochrome c | intracellular | 4.4.1.17 | LOC9640899 [SELMODRAFT_4287] or LOC9661894 [SELMODRAFT_4288] | -
protoheme ferro-lyase (protoporphyrin-forming) | 2 H(+) + heme b <=> Fe(2+) + Protoporphyrin | intracellular | 4.99.1.1 | LOC9631676 [SELMODRAFT_439765] | -
Hydroxymethylbilane hydro-lyase(cyclizing) | H2O + uroporphyrinogen III(8-) <=> preuroporphyrinogen(8-) | intracellular | 4.2.1.75 | LOC9633012 [SELMODRAFT_403066] or LOC9654597 [SELMODRAFT_422651] | -
porphobilinogen:(4-[2-carboxyethyl]-3-[carboxymethyl]pyrrol-2-yl)methyltransferase (hydrolysing) | H2O + 4 porphobilinogen(1-) <=> 4 NH4(+) + preuroporphyrinogen(8-) | intracellular | 2.5.1.61, 4.2.1.24, 4.3.1.8 | LOC9656915 [SELMODRAFT_164683] or LOC9630796 [SELMODRAFT_447969] | -
5-aminolevulinate hydro-lyase (adding 5-aminolevulinate and cyclizing; porphobilinogen-forming) | H(+) + 2 H2O + porphobilinogen(1-) <=> 2 5-aminolevulinate | intracellular | 4.2.1.24 | LOC9637002 [SELMODRAFT_441909] | -

Genes: LOC9641851, LOC9657252, LOC9648023, LOC9631287, LOC9645146, LOC9643541, LOC9659406, LOC9640899, LOC9661894, SELMODRAFT_137820, chlN, LOC9629957, LOC9647106, LOC9659036, LOC9631676, LOC9630491, LOC9659635, LOC9653841, LOC9634057, LOC9637831, LOC9639205, LOC9636367, LOC9629580, LOC9644791, LOC9658698, LOC9651758, LOC9657514, LOC9631068, LOC9655530, LOC9633012, LOC9654597, LOC9656915, LOC9630796, LOC9637002, LOC9630240, LOC9645525, LOC9648922, LOC9651043, LOC9659840, LOC9636972, LOC9630009, LOC9643817, LOC9662436, LOC9661842, LOC9653959, LOC9630409, LOC9642185